L-alanine degradation via transaminase pathway in Amblyomma cajennense

Class: Amino-acid degradation. Proteins placed by automatic annotation (unreviewed entries).

Sub-pathway: pyruvate from L-alanine
Step 1 of 1: alanine transaminase (EC 2.6.1.2). Genes: A0A023FJZ7
  L-alanine + 2-oxoglutarate = pyruvate + L-glutamate [RHEA:19453]
